Organism: Arabidopsis lyrata
Source: PlantRegMap
Method: promoter scan with the factor's binding motif, no further support

Genes with the motif in their promoter (565):
311762, 311764, 311805, 311921, 312397, 312479, 313260, 313345, 315221, 316359, 316895, 317116, 318569, 318838, 318898, 318977, 319549, 320430, 320802, 320998, 321057, 321080, 321802, 321853, 323005,
323422, 324236, 324296, 324760, 324761, 325580, 326063, 326918, 327213, 328104, 328326, 329373, 330483, 330738, 331067, 331300, 331481, 331749, 332011, 332020, 332347, 332733, 333042, 333429, 333508,
334257, 336216, 336490, 337999, 338150, 339481, 340841, 341089, 341583, 342232, 342752, 343076, 343769, 343937, 343998, 344086, 344468, 344663, 344762, 345604, 345605, 345606, 346222, 346360, 346776,
346986, 347231, 347316, 347590, 347817, 348285, 348353, 350357, 350459, 351577, 351979, 353011, 353031, 353391, 353623, 354611, 355259, 355577, 355774, 356466, 356828, 357028, 357284, 357682, 358227,
358997, 359368, 470075, 470155, 470200, 470437, 470629, 470736, 470760, 470771, 471014, 471022, 471028, 471163, 471239, 471352, 471375, 471607, 471734, 471744, 471774, 471894, 471910, 471969, 471970,
472005, 472167, 472374, 472495, 472566, 472612, 472613, 472736, 472860, 472907, 472912, 473128, 473200, 473284, 473334, 473468, 473486, 473526, 473558, 473802, 473812, 473882, 473884, 473920, 474074,
474250, 474319, 474438, 474723, 474976, 475314, 475428, 475527, 475543, 475563, 475602, 475649, 475851, 476184, 476225, 476337, 476762, 476801, 477093, 477177, 477341, 477611, 477703, 477821, 477947,
478011, 478023, 478070, 478250, 478268, 478323, 478556, 478737, 478974, 479020, 479120, 479256, 479447, 479483, 479531, 479655, 479720, 479772, 479793, 479830, 480065, 481012, 481095, 481273, 481379,
481398, 481404, 481420, 481454, 481640, 481754, 481863, 481956, 482185, 482320, 482868, 483053, 483262, 483463, 483530, 483562, 483622, 484023, 484186, 484217, 484285, 484624, 484821, 484885, 485082,
485258, 485398, 485445, 485612, 485693, 485912, 486008, 486135, 486214, 486315, 486469, 486596, 486647, 486699, 486720, 486733, 486799, 486885, 487134, 487178, 487250, 487338, 487383, 487384, 487537,
487606, 487684, 487685, 487780, 487993, 488028, 488230, 488472, 488648, 489072, 489354, 489751, 489762, 490018, 490038, 490351, 490353, 490609, 490641, 490821, 490969, 490970, 491257, 491409, 491744,
491901, 492099, 492227, 492247, 492303, 492484, 492714, 493352, 493891, 494022, 494355, 494469, 494587, 494731, 494842, 494898, 495116, 495474, 495482, 495530, 495650, 495716, 495757, 495764, 495889,
495982, 496078, 496148, 496241, 496546, 496583, 496876, 497026, 497293, 887308, 887669, 887770, 887884, 887975, 888244, 889815, 889847, 889961, 891298, 891321, 891850, 892707, 892791, 893001, 893757,
894457, 894458, 894483, 894861, 895302, 895524, 896232, 896245, 896621, 896836, 896853, 896873, 897439, 897441, 897452, 897462, 897477, 897523, 898140, 898237, 898422, 899721, 899771, 901492, 901596,
902360, 902367, 902586, 903390, 903624, 903647, 903801, 904320, 904328, 904903, 905122, 905670, 905858, 905989, 906871, 906882, 907336, 907544, 907895, 907898, 908155, 909905, 910428, 910879, 911060,
911609, 912305, 913177, 913423, 913850, 913909, 914012, 914555, 914626, 914949, 914987, 915766, 915922, 915963, 916107, 916160, 916295, 916349, 916746, 916815, 917075, 917212, 917322, 917466, 917652,
918079, 918532, 918552, 918637, 918780, 918888, 918895, 918952, 918978, 919013, 919259, 920084, 920124, 920285, 920490, 920600, 921402, 921441, 921522, 921835, 921875, 922079, 922210, 922711, 922950,
923053, 923084, 923704, 923786, 923815, 923884, 925042, 925128, 925257, 925746, 925777, 925784, 925854, 925891, 925930, 926307, 926344, 926580, 927040, 927225, 927583, 927836, 927992, 928035, 928349,
928396, 928632, 929319, 929670, 929823, 930082, 930309, 930417, 930618, 931379, 931409, 931828, 931863, 931987, 931994, 932002, 932123, 932393, 932494, 932579, 933013, 933302, 933375, 933830, 934359,
934868, 934929, 935262, 935540, 935675, 935752, 935767, 935783, 936692, 936875, 937016, 937062, 937291, 937371, 937390, 937428, 937750, 937922, 937994, 938338, 938438, 938484, 938511, 938512, 938754,
938800, 938998, 939120, 939227, 939228, 939874, 940329, 940494, 940626, 940641, 940824, 941221, 941343, 941441, 941442, 942696, 942697, 942872, 943295, 943333, 943722, 944135, 944491, 944495, 944565,
944726, 944958, 945315, 945399, 945445, 945714, 945930, 946141, 946367, 946914, 947220, 947835, 947978, 948195, 948231, 948263, 948479, 949044, 949048, 949118, 949137, 949154, 949360, 949413, 950009,
950166, 950287, 950378, 950583, 950690, 951273, 951414, 951500, 951522, 952033, 952068, 952201, 952254, 952267, 952367

Regulon: 322266 targets
